Pathway: Nitrogen metabolism - Streptomyces phaeoluteigriseus
KEGG pathway sphw00910
Organism: Streptomyces phaeoluteigriseus (Prokaryotes > Bacteria > Actinomycetota > Streptomyces)
The steps and any description are KEGG's general ones. This genome's genes are matched to them by orthology.
Class: Metabolism > Energy metabolism

[Dissimilatory nitrate reduction, nitrate => ammonia (module M00530, complete in this genome)]
(1) Nitrate => Nitrite. Nitrite + Acceptor + H2O <=> Nitrate + Reduced acceptor (R00798, EC 1.7.99.-). Catalysed by assimilatory nitrate reductase electron transfer subunit: NFX46_33260; nitrate reductase / nitrite oxidoreductase, alpha subunit: NFX46_21140; nitrate reductase / nitrite oxidoreductase, beta subunit: narH (NFX46_21145); assimilatory nitrate reductase catalytic subunit: NFX46_33225; nitrate reductase gamma subunit: narI (NFX46_21155). Alternatively: Nitrate + Hydroquinone <=> Nitrite + Quinone + H2O (R09497, EC 1.7.5.1). Catalysed by nitrate reductase / nitrite oxidoreductase, alpha subunit: NFX46_21140; nitrate reductase / nitrite oxidoreductase, beta subunit: narH; nitrate reductase gamma subunit: narI.
(2) Nitrite => Ammonia. Ammonia + 3 NAD+ + 2 H2O <=> Nitrite + 3 NADH + 3 H+ (R00787, EC 1.7.1.15). Catalysed by nitrite reductase (NADH) large subunit: nirB (NFX46_33265); nitrite reductase (NADH) small subunit: nirD (NFX46_33270).

[Further reactions]
* Ammonia => L-Glutamine. ATP + L-Glutamate + Ammonia <=> ADP + Orthophosphate + L-Glutamine (R00253, EC 6.3.1.2). Catalysed by glutamine synthetase: NFX46_28570, glnA (NFX46_31770), NFX46_31825, glnA (NFX46_31945).
* L-Glutamate <=> Ammonia. L-Glutamate + NAD+ + H2O <=> 2-Oxoglutarate + Ammonia + NADH + H+ (R00243, EC 1.4.1.2, 1.4.1.3). Catalysed by glutamate dehydrogenase (NAD(P)+): NFX46_12755; glutamate dehydrogenase: NFX46_35820.
* L-Glutamate <=> Ammonia. L-Glutamate + NADP+ + H2O <=> 2-Oxoglutarate + Ammonia + NADPH + H+ (R00248, EC 1.4.1.13, 1.4.1.3). Catalysed by glutamate dehydrogenase (NAD(P)+): NFX46_12755; glutamate synthase (NADPH) large chain: gltB (NFX46_30915); glutamate synthase (NADPH) small chain: NFX46_30580, NFX46_30910.
* L-Glutamine => L-Glutamate. 2 L-Glutamate + NADP+ <=> L-Glutamine + 2-Oxoglutarate + NADPH + H+ (R00114, EC 1.4.1.13). Catalysed by glutamate synthase (NADPH) large chain: gltB; glutamate synthase (NADPH) small chain: NFX46_30580, NFX46_30910.
* CO2 => HCO3-. HCO3- + H+ <=> CO2 + H2O (R10092, EC 4.2.1.1). Catalysed by carbonic anhydrase: NFX46_20665, NFX46_31245, NFX46_33285, NFX46_38575, NFX46_01810, NFX46_09750.
* 2-Nitropropane => Nitrite. Ethylnitronate + Oxygen + Reduced FMN <=> Acetaldehyde + Nitrite + FMN + H2O (R00025, EC 1.13.12.16). Catalysed by nitronate monooxygenase: NFX46_33640.

[Other genes on the map]
* NFX46_21085: MFS transporter [K02575]
* NFX46_35670: NarK/NasA family nitrate transporter [K02575]

[Modules complete in this genome]
* Dissimilatory nitrate reduction, nitrate => ammonia (M00530)
